AMP biosynthesis via salvage pathway in Daejeonella lutea

Class: Purine metabolism. Proteins placed by automatic annotation (unreviewed entries).

Sub-pathway: AMP from ADP
Step 1 of 1: adenylate kinase (EC 2.7.4.3). Genes: adk (SAMN05661099_3371, A0A1T5F1A6)
  AMP + ATP = 2 ADP [RHEA:12973]

Sub-pathway: AMP from adenine
Step 1 of 1: adenine phosphoribosyltransferase (EC 2.4.2.7). Genes: apt (SAMN05661099_0098, A0A1T4ZYT6)
  AMP + diphosphate = 5-phospho-alpha-D-ribose 1-diphosphate + adenine [RHEA:16609]
